Organism: Passerina amoena. Proteins placed by automatic annotation (unreviewed entries).

Other members. Genes: Papss1 (PASAMO_R12710, A0A852CYK2)

Pathway: sulfate assimilation (sulfur metabolism) in Passerina amoena.
